IMP biosynthesis via salvage pathway in Microvirga flocculans

Class: Purine metabolism. Proteins placed by automatic annotation (unreviewed entries).

Sub-pathway: IMP from hypoxanthine
Step 1 of 1: hypoxanthine phosphoribosyltransferase (EC 2.4.2.8). Genes: GGR34_002272 (A0A7W6IGW4)
  IMP + diphosphate = hypoxanthine + 5-phospho-alpha-D-ribose 1-diphosphate [RHEA:17973]
  GMP + diphosphate = guanine + 5-phospho-alpha-D-ribose 1-diphosphate [RHEA:25424]
